AGORA2 Lautropia mirabilis ATCC 51599: NAD metabolism
Organism: Lautropia mirabilis ATCC 51599
17 reactions and 19 genes.
Reactions are grouped by the subsystem they have in other AGORA2 strains.

1. L-aspartate oxidase, EC 1.4.3.16
   L-aspartate + H2O + O2 => Hydrogen peroxide + Ammonium + Oxaloacetate  (cytoplasm)
   Genes: g.3587.peg.2356

2. L-aspartate oxidase, EC 1.4.3.16
   L-aspartate + O2 => Hydrogen peroxide + H+ + Iminoaspartate  (cytoplasm)
   Genes: 887898.3.456.peg

3. quinolinate synthase, EC 4.1.99.-
   Dihydroxyacetone phosphate + Iminoaspartate => 2 H2O + phosphate + quinolinate(2-)  (cytoplasm)
   Genes: 887898.3.455.peg

4. Nicotinate-Nucleotide Diphosphorylase (Carboxylating), EC 2.4.2.19
   2 H+ + 5-Phospho-alpha-D-ribose 1-diphosphate + quinolinate(2-) => CO2 + Nicotinate D-ribonucleotide + Diphosphate  (cytoplasm)
   Genes: 887898.3.453.peg

5. Nicotinate-Nucleotide Adenylyltransferase, EC 2.7.7.1, 2.7.7.18
   ATP + H+ + Nicotinate D-ribonucleotide => Deamino-NAD+ + Diphosphate  (cytoplasm)
   Genes: 887898.3.2492.peg

6. NAD synthase (nh3), EC 6.3.1.5, 6.3.5.1
   ATP + Deamino-NAD+ + Ammonium => AMP + H+ + NAD+ + Diphosphate  (cytoplasm)
   Genes: 887898.3.2034.peg

7. NAD Synthase (Glutamine-Hydrolysing), EC 6.3.5.1
   ATP + Deamino-NAD+ + L-glutamine + H2O => AMP + L-glutamate + H+ + NAD+ + Diphosphate  (cytoplasm)
   Genes: g.3587.peg.1729

8. Nicotinate-nucleotide dimethylbenzimidazole phosphoribosyltransferase, EC 2.4.2.21
   5,6-Dimethylbenzimidazole + Nicotinate D-ribonucleotide => N1-(5-Phospho-alpha-D-ribosyl)-5,6-dimethylbenzimidazole + H+ + Nicotinate  (cytoplasm)
   Genes: g.3587.peg.980

9. NAPRTase, EC 2.4.2.11
   H+ + Nicotinate + 5-Phospho-alpha-D-ribose 1-diphosphate => Nicotinate D-ribonucleotide + Diphosphate  (cytoplasm)
   Genes: g.3587.peg.1950

10. Nicotinate D-Ribonucleotide Phosphohydrolase, EC 3.1.3.-, 3.1.3.5
   H2O + Nicotinate D-ribonucleotide => Nicotinate D-ribonucleoside + phosphate  (cytoplasm)
   Genes: g.3587.peg.2102

11. L-aspartate oxidase, EC 1.4.3.16
   L-aspartate + FMN => Reduced FMN + H+ + Iminoaspartate  (cytoplasm)
   Genes: 887898.3.peg.456

12. NAD Kinase, EC 2.7.1.23
   ATP + NAD+ => ADP + H+ + NADP+  (cytoplasm)
   Genes: g.3587.peg.1878

13. NAD kinase (dTTP), EC 2.7.1.23
   dTTP + NAD+ => dTDP + H+ + NADP+  (cytoplasm)
   Genes: g.3587.peg.1878

14. nicotinamide-nucleotide adenylyltransferase, EC 2.7.7.1, 2.7.7.18
   ATP + H+ + NMN => NAD+ + Diphosphate  (cytoplasm)
   Genes: g.3587.peg.1784 or g.3587.peg.1147

15. NMN phosphatase, EC 3.1.3.2
   ADP + H+ + NMN => ATP + N-Ribosylnicotinamide  (cytoplasm)
   Genes: g.3587.peg.1415

16. nicotinamidase, EC 3.5.1.19
   H2O + Nicotinamide => Nicotinate + Ammonium  (cytoplasm)
   Genes: g.3587.peg.450

17. NAD(P) transhydrogenase (B-specific), EC 1.6.1.1
   NAD+ + NADPH <=> NADH + NADP+  (cytoplasm)
   Genes: g.3587.peg.2152 or g.3587.peg.2560 or g.3587.peg.2337

Genes: g.3587.peg.2356, 887898.3.456.peg, 887898.3.peg.456, g.3587.peg.1878, 887898.3.2034.peg, g.3587.peg.1729, g.3587.peg.1950, g.3587.peg.1784, g.3587.peg.1147, g.3587.peg.1415, g.3587.peg.450, 887898.3.2492.peg, g.3587.peg.980, 887898.3.453.peg, g.3587.peg.2102, 887898.3.455.peg, g.3587.peg.2152, g.3587.peg.2560, g.3587.peg.2337